Pathway: Porphyrin metabolism - Tetragenococcus koreensis
KEGG pathway tkr00860
Organism: Tetragenococcus koreensis (Prokaryotes > Bacteria > Bacilli > Tetragenococcus)
The steps and any description are KEGG's general ones. This genome's genes are matched to them by orthology.
Class: Metabolism > Metabolism of cofactors and vitamins

Porphyrins are a group of chemical compounds with the backbone ring structure consisting of four linked pyrrole units. Metal complexes of porphyrins, as well as those of corrinoids with the one-carbon shorter ring structure, play important biological roles. They include iron-containing heme, magnesium-containing chlorophyll, nickel-containing coenzyme F430 and cobalt-containing cobamide (such as vitamin B12 coenzyme) as shown in this map.

Reactions
- Coproporphyrinogen III => Protoporphyrinogen IX. Coproporphyrinogen III + 2 S-Adenosyl-L-methionine <=> Protoporphyrinogen IX + 2 CO2 + 2 L-Methionine + 2 5'-Deoxyadenosine (R06895, EC 1.3.98.3). Catalysed by oxygen-independent coproporphyrinogen III oxidase: C7K43_02685.
- Cob(II)yrinate a,c diamide => Adenosyl cobyrinate a,c diamide. 2 ATP + 2 Cob(II)yrinate a,c diamide + [Reduced NADPH---hemoprotein reductase] <=> 2 Triphosphate + 2 Adenosyl cobyrinate a,c diamide + [Oxidized NADPH---hemoprotein reductase] (R12184, EC 2.5.1.17). Catalysed by cob(I)alamin adenosyltransferase: C7K43_02460.
- Cob(I)yrinate a,c diamide => Adenosyl cobyrinate a,c diamide. Cob(I)yrinate a,c diamide + ATP <=> Adenosyl cobyrinate a,c diamide + Triphosphate (R05220, EC 2.5.1.17). Catalysed by cob(I)alamin adenosyltransferase: C7K43_02460.
- Cob(I)alamin => Cobamide coenzyme. ATP + Cob(I)alamin <=> Triphosphate + Cobamide coenzyme (R01492, EC 2.5.1.17). Catalysed by cob(I)alamin adenosyltransferase: C7K43_02460.
- Cobinamide => Adenosyl cobinamide. ATP + Cobinamide <=> Triphosphate + Adenosyl cobinamide (R07268, EC 2.5.1.17). Catalysed by cob(I)alamin adenosyltransferase: C7K43_02460.
